Glutathione metabolism in Photobacterium phosphoreum
Subsystem of Photobacterium_phosphoreum_S17_bc13__testmultiplegenomes.RAST.fbamodel (TheMEMOLab/SalmonMicrobialGenomeAtlas_SMGA), a genome-scale metabolic model of Photobacterium phosphoreum. It holds 7 reactions and 12 genes.
The model file names no subsystems; reactions are grouped by the subsystem or pathway that their identifiers have in BiGG, VMH, KEGG or MetaCyc, so a group may be only a fragment of its pathway.

reaction | equation | compartment | EC | gene rule | PMID
gamma-L-Glutamyl-L-cysteine:glycine ligase (ADP-forming) | ATP + Glycine + gamma-Glutamylcysteine → ADP + Phosphate + GSH + H+ | cytosol_0 | 6.3.2.3 | Photobacterium_phosphoreum_S17_bc13__testmultiplegenomes.RAST.CDS.1598 or Photobacterium_phosphoreum_S17_bc13__testmultiplegenomes.RAST.CDS.2850 | -
gamma-L-Glutamyl-L-cysteinyl-glycine:spermidine amidase | H2O + Glutathionylspermidine ⇌ GSH + Spermidine | cytosol_0 | 3.5.1.-, 3.5.1.78 | Photobacterium_phosphoreum_S17_bc13__testmultiplegenomes.RAST.CDS.746 | -
glutathione gamma glutamylaminopeptidase | H2O + GSH ⇌ L-Glutamate + Cys-Gly | cytosol_0 | 2.3.2.2, 3.4.19.13 | Photobacterium_phosphoreum_S17_bc13__testmultiplegenomes.RAST.CDS.2120 | -
L-Glutamate:L-cysteine gamma-ligase (ADP-forming) | ATP + L-Glutamate + L-Cysteine → ADP + Phosphate + H+ + gamma-Glutamylcysteine | cytosol_0 | 6.3.2.2 | Photobacterium_phosphoreum_S17_bc13__testmultiplegenomes.RAST.CDS.1517 | -
L cysteinylglycine dipeptidase | H2O + Cys-Gly ⇌ Glycine + L-Cysteine | cytosol_0 | 3.4.11.1, 3.4.11.2, 3.4.11.23 | Photobacterium_phosphoreum_S17_bc13__testmultiplegenomes.RAST.CDS.1453 or Photobacterium_phosphoreum_S17_bc13__testmultiplegenomes.RAST.CDS.515 or (Photobacterium_phosphoreum_S17_bc13__testmultiplegenomes.RAST.CDS.3273 or Photobacterium_phosphoreum_S17_bc13__testmultiplegenomes.RAST.CDS.2432) or (Photobacterium_phosphoreum_S17_bc13__testmultiplegenomes.RAST.CDS.2664 or Photobacterium_phosphoreum_S17_bc13__testmultiplegenomes.RAST.CDS.2663) | -
glutathione:NADP+ oxidoreductase | NADP + 2 GSH ⇌ NADPH + H+ + Oxidized glutathione | cytosol_0 | 1.6.4.2, 1.8.1.7 | Photobacterium_phosphoreum_S17_bc13__testmultiplegenomes.RAST.CDS.1980 | -
gamma-L-Glutamyl-L-cysteinyl-glycine:spermidine ligase (ADP-forming) | ATP + GSH + Spermidine → ADP + Phosphate + H+ + Glutathionylspermidine | cytosol_0 | 6.3.1.8, 6.3.1.9 | Photobacterium_phosphoreum_S17_bc13__testmultiplegenomes.RAST.CDS.746 | -